Arginine biosynthesis - Arachidicoccus ginsenosidivorans
KEGG pathway agi00220
Organism: Arachidicoccus ginsenosidivorans (Prokaryotes > Bacteria > Bacteroidota > Arachidicoccus)
Derived from the reference map by orthology, which does not show that the pathway is active here.
Class: Metabolism > Amino acid metabolism

Ornithine biosynthesis, glutamate => ornithine (module M00028, partly present):
(1) L-Glutamate => N-Acetyl-L-glutamate. Reaction R00259. No gene is listed for this step.
(2) N-Acetyl-L-glutamate => N-Acetyl-L-glutamate 5-phosphate. ATP + N-Acetyl-L-glutamate <=> ADP + N-Acetyl-L-glutamate 5-phosphate (R02649, EC 2.7.2.8). Catalysed by acetylglutamate kinase: argB (FSB73_03460).
(3) N-Acetyl-L-glutamate 5-phosphate => N-Acetyl-L-glutamate 5-semialdehyde. N-Acetyl-L-glutamate 5-semialdehyde + Orthophosphate + NADP+ <=> N-Acetyl-L-glutamate 5-phosphate + NADPH + H+ (R03443, EC 1.2.1.38). Catalysed by N-acetyl-gamma-glutamyl-phosphate reductase: FSB73_03475.
(4) N-Acetyl-L-glutamate 5-semialdehyde => N-Acetylornithine. Reaction R02283. No gene is listed for this step.
(5) N-Acetylornithine => L-Ornithine. N-Acetylornithine + H2O <=> Acetate + L-Ornithine (R00669, EC 3.5.1.16). Catalysed by acetylornithine deacetylase: FSB73_03455.

Ornithine-ammonia cycle (module M00978, partly present):
(1) Ammonia => L-Glutamine. ATP + L-Glutamate + Ammonia <=> ADP + Orthophosphate + L-Glutamine (R00253, EC 6.3.1.2). Catalysed by glutamine synthetase: FSB73_08665.
(2) L-Glutamine => Carbamoyl phosphate. 2 ATP + L-Glutamine + HCO3- + H2O <=> 2 ADP + Orthophosphate + L-Glutamate + Carbamoyl phosphate (R00575, EC 6.3.5.5). Catalysed by carbamoyl-phosphate synthase large subunit: FSB73_18295, carB (FSB73_04840); carbamoyl-phosphate synthase small subunit: carA (FSB73_03955).
(3) Carbamoyl phosphate => L-Citrulline. Reaction R01398. No gene is listed for this step.
(4) L-Citrulline => N-(L-Arginino)succinate. ATP + L-Citrulline + L-Aspartate <=> AMP + Diphosphate + N-(L-Arginino)succinate (R01954, EC 6.3.4.5). Catalysed by argininosuccinate synthase: FSB73_03480.
(5) N-(L-Arginino)succinate => L-Arginine. Reaction R01086. No gene is listed for this step.
(6) L-Arginine => CO2 + Ammonia. Reaction R13308. No gene is listed for this step.

Further reactions:
- N-Acetyl-L-citrulline => L-Citrulline. N-Acetyl-L-citrulline + H2O <=> Acetate + L-Citrulline (R09107, EC 3.5.1.16). Catalysed by acetylornithine deacetylase: FSB73_03455.
- L-Glutamate <=> Ammonia. L-Glutamate + NAD+ + H2O <=> 2-Oxoglutarate + Ammonia + NADH + H+ (R00243, EC 1.4.1.3). Catalysed by glutamate dehydrogenase (NAD(P)+): FSB73_15790.
- L-Glutamate <=> Ammonia. L-Glutamate + NADP+ + H2O <=> 2-Oxoglutarate + Ammonia + NADPH + H+ (R00248, EC 1.4.1.3, 1.4.1.4). Catalysed by glutamate dehydrogenase (NAD(P)+): FSB73_15790; glutamate dehydrogenase (NADP+): FSB73_16045.
- L-Arginine <=> L-Citrulline. L-Arginine + H2O <=> L-Citrulline + Ammonia (R00552, EC 3.5.3.6). Catalysed by arginine deiminase: FSB73_08270, FSB73_08275.
- L-Glutamine => Ammonia. L-Glutamine + H2O <=> L-Glutamate + Ammonia (R00256, EC 3.5.1.2, 6.3.5.5). Catalysed by carbamoyl-phosphate synthase large subunit: FSB73_18295, carB; carbamoyl-phosphate synthase small subunit: carA; phosphoribosylformylglycinamidine synthase subunit PurQ / glutaminase: purQ (FSB73_04815).
- 2-Oxoglutarate => L-Glutamate. L-Aspartate + 2-Oxoglutarate <=> Oxaloacetate + L-Glutamate (R00355, EC 2.6.1.1). Catalysed by aspartate aminotransferase: FSB73_08315.
